Peptidoglycan recycling in Pontibacter virosus

Class: Cell wall biogenesis. Proteins placed by automatic annotation (unreviewed entries).

Member: anhydro-N-acetylmuramic acid kinase (EC 2.7.1.170). Genes: anmK (C8E01_11068, A0A2U1ATB7)
  1,6-anhydro-N-acetyl-beta-muramate + ATP + H2O = N-acetyl-D-muramate 6-phosphate + ADP + H(+) [RHEA:24952]
